Peptidoglycan biosynthesis in Neorickettsia findlayensis

Class: Cell wall biogenesis. Proteins placed by automatic annotation (unreviewed entries).

Member: UDP-N-acetylmuramate dehydrogenase (EC 1.3.1.98). Genes: murB (GP480_02395, A0A6P1G9Y3)
  UDP-N-acetyl-alpha-D-muramate + NADP(+) = UDP-N-acetyl-3-O-(1-carboxyvinyl)-alpha-D-glucosamine + NADPH + H(+) [RHEA:12248]
